Ascorbate and aldarate metabolism - Pseudozyma flocculosa
KEGG pathway pfp00053
Organism: Pseudozyma flocculosa (Eukaryotes > Fungi > Basidiomycetes > Ustilaginomycetes)
The steps and any description are KEGG's general ones. This genome's genes are matched to them by orthology.
Class: Metabolism > Carbohydrate metabolism

## Reactions
  UDP-glucose => UDP-glucuronate. UDP-glucose + H2O + 2 NAD+ <=> UDP-glucuronate + 2 NADH + 2 H+ (R00286, EC 1.1.1.22). Catalysed by UDPglucose 6-dehydrogenase: PFL1_00344.
  D-Glucuronate <=> L-Gulonate. L-Gulonate + NADP+ <=> D-Glucuronate + NADPH + H+ (R01481, EC 1.1.1.2). Catalysed by alcohol dehydrogenase (NADP+): PFL1_00197, PFL1_06127.
  L-Gulono-1,4-lactone => L-xylo-Hexulonolactone. L-Gulono-1,4-lactone + Oxygen <=> L-xylo-Hexulonolactone + Hydrogen peroxide (R03184, EC 1.1.3.8). Catalysed by L-gulonolactone oxidase: PFL1_00180.
  myo-Inositol => D-Glucuronate. myo-Inositol + Oxygen <=> D-Glucuronate + H2O (R01184, EC 1.13.99.1). Catalysed by inositol oxygenase: PFL1_00147.
  D-Glucuronolactone <=> D-Glucarate. D-Glucuronolactone + NAD+ + 2 H2O <=> D-Glucarate + NADH + H+ (R02957, EC 1.2.1.3). Catalysed by aldehyde dehydrogenase (NAD+): PFL1_03322, PFL1_04827, PFL1_05937; aldehyde dehydrogenase family 7 member A1: PFL1_05085.
  2,5-Dioxopentanoate <=> 2-Oxoglutarate. 2,5-Dioxopentanoate + NADP+ + H2O <=> 2-Oxoglutarate + NADPH + H+ (R00264, EC 1.2.1.3). Catalysed by aldehyde dehydrogenase (NAD+): PFL1_03322, PFL1_04827, PFL1_05937.
  D-Arabinose <=> D-Arabinono-1,4-lactone. D-Arabinose + NAD+ <=> D-Arabinono-1,4-lactone + NADH + H+ (R01574, EC 1.1.1.116). Catalysed by D-arabinose 1-dehydrogenase: PFL1_06874.
